Nicotinate and nicotinamide metabolism - Legionella adelaidensis
KEGG pathway ladl00760
Organism: Legionella adelaidensis (Prokaryotes > Bacteria > other Gammaproteobacteria > Legionella)
The steps and any description are KEGG's general ones. This genome's genes are matched to them by orthology.
Class: Metabolism > Metabolism of cofactors and vitamins

[NAD biosynthesis, aspartate => quinolinate => NAD (module M00115, complete in this genome)]
1) L-Aspartate => Iminoaspartate. L-Aspartate + Oxygen <=> Iminoaspartate + Hydrogen peroxide (R00481, EC 1.4.3.16). Catalysed by L-aspartate oxidase: nadB (NCTC12735_01399).
2) Iminoaspartate => Quinolinate. Quinolinate + 2 H2O + Orthophosphate <=> Iminoaspartate + Glycerone phosphate (R04292, EC 2.5.1.72). Catalysed by quinolinate synthase: nadA (NCTC12735_01398).
3) Quinolinate => Nicotinate D-ribonucleotide. Nicotinate D-ribonucleotide + Diphosphate + CO2 <=> Quinolinate + 5-Phospho-alpha-D-ribose 1-diphosphate (R03348, EC 2.4.2.19). Catalysed by nicotinate-nucleotide pyrophosphorylase (carboxylating): nadC (NCTC12735_01403).
4) Nicotinate D-ribonucleotide <=> Deamino-NAD+. ATP + Nicotinate D-ribonucleotide <=> Diphosphate + Deamino-NAD+ (R03005, EC 2.7.7.18). Catalysed by nicotinate-nucleotide adenylyltransferase: nadD (NCTC12735_00923).
5) Deamino-NAD+ => NAD+. ATP + Deamino-NAD+ + L-Glutamine + H2O <=> AMP + Diphosphate + NAD+ + L-Glutamate (R00257, EC 6.3.5.1). Catalysed by NAD+ synthase (glutamine-hydrolysing): nadE (NCTC12735_01188).

[Further reactions]
  Succinate semialdehyde => Succinate. Succinate semialdehyde + NAD+ + H2O <=> Succinate + NADH + H+ (R00713, EC 1.2.1.16). Catalysed by succinate-semialdehyde dehydrogenase / glutarate-semialdehyde dehydrogenase: sad (NCTC12735_01013).
  Succinate semialdehyde => Succinate. Succinate semialdehyde + NADP+ + H2O <=> Succinate + NADPH + H+ (R00714, EC 1.2.1.16, 1.2.1.79). Catalysed by succinate-semialdehyde dehydrogenase / glutarate-semialdehyde dehydrogenase: sad.
  Nicotinate D-ribonucleotide => Nicotinate D-ribonucleoside. Nicotinate D-ribonucleotide + H2O <=> Nicotinate D-ribonucleoside + Orthophosphate (R03346, EC 3.1.3.5). Catalysed by 5'/3'-nucleotidase: surE (NCTC12735_00692).
  Nicotinate D-ribonucleoside <=> Nicotinate. Nicotinate D-ribonucleoside + Orthophosphate <=> Nicotinate + alpha-D-Ribose 1-phosphate + H+ (R02295, EC 2.4.2.1). Catalysed by purine-nucleoside phosphorylase: xapA (NCTC12735_01105).
  Nicotinamide D-ribonucleotide <=> NAD+. ATP + Nicotinamide D-ribonucleotide <=> Diphosphate + NAD+ (R00137, EC 2.7.7.18). Catalysed by nicotinate-nucleotide adenylyltransferase: nadD.
  NAD+ => NADP+. ATP + NAD+ <=> ADP + NADP+ (R00104, EC 2.7.1.23). Catalysed by NAD+ kinase: ppnK (NCTC12735_01631).
  Nicotinamide D-ribonucleotide => Nicotinamide-beta-riboside. Nicotinamide D-ribonucleotide + H2O <=> Nicotinamide-beta-riboside + Orthophosphate (R02323, EC 3.1.3.5). Catalysed by 5'/3'-nucleotidase: surE.
  Nicotinamide-beta-riboside <=> Nicotinamide. Nicotinamide-beta-riboside + Orthophosphate <=> Nicotinamide + alpha-D-Ribose 1-phosphate (R02294, EC 2.4.2.1). Catalysed by purine-nucleoside phosphorylase: xapA.

[Modules complete in this genome]
  NAD biosynthesis, aspartate => quinolinate => NAD (M00115)
